Organism: Natronoglycomyces albus DSM 106290, genome GCF_016925535.1 (Actinomycetota); 1 of 8 orthologous groups of one pathway present.

- NtpH, Archaeal/vacuolar-type H+-ATPase subunit H (COG2811; EC 7.1.2.2): JQS30_RS17555 (WP_213170249.1, 257 aa)
Not found in this genome: NtpA (COG1155), NtpB (COG1156), NtpI (COG1269), NtpE (COG1390), NtpD (COG1394), NtpF (COG1436), NtpC (COG1527)

Pathway or system: A/V-type ATP synthase.
